Endocytosis - Ruditapes philippinarum (Manila clam)
KEGG pathway rphi04144
Organism: Ruditapes philippinarum (Manila clam) (Eukaryotes > Animals > other Protostomes > Mollusks)
Projected from a reference pathway through KEGG orthologs, so not all of it need apply to this organism.
Class: Cellular Processes > Transport and catabolism

Endocytosis is a mechanism for cells to remove ligands, nutrients, and plasma membrane (PM) proteins, and lipids from the cell surface, bringing them into the cell interior. Transmembrane proteins entering through clathrin-dependent endocytosis (CDE) have sequences in their cytoplasmic domains that bind to the APs (adaptor-related protein complexes) and enable their rapid removal from the PM. In addition to APs and clathrin, there are numerous accessory proteins including dynamin. Depending on the various proteins that enter the endosome membrane, these cargoes are sorted to distinct destinations. Some cargoes, such as nutrient receptors, are recycled back to the PM. Ubiquitylated membrane proteins, such as activated growth-factor receptors, are sorted into intraluminal vesicles and eventually end up in the lysosome lumen via multivesicular endosomes (MVEs). There are distinct mechanisms of clathrin-independent endocytosis (CIE) depending upon the cargo and the cell type.

Interactions and regulation (reference wiring, genes placed by orthology):
- Key: -> activation, -| inhibition, => induced expression, =| repressed expression, --- binding, -+- dissociation, ..> indirect effect, -/- lost interaction, ... state change.
- 132715502 [TGFBR1] phosphorylates 132731996 [SMAD3]
- the complex of 132734228 [SH3GL]/132759044 [SH3GLB1] + 132736830 [CBL] --- 132741093 [EGFR]/132731090 [FGFR3]
- the complex of 132739326 [EPN] + 132719645 [EPS15] --- 132741093 [EGFR]/132731090 [FGFR3]
- 132736830 [CBL] group (132736830 [CBL], 132720153 [NEDD4], 132747025 [RNF41], 132744020 [SMURF], 132721449 [WWP1]) ubiquitinates 132741093 [EGFR]/132731090 [FGFR3]
- 132714472 [VPS45] --- 132726849 [RBSN]
- 132726849 [RBSN] --- 132733862 [EHD1]
- 132746868 [CHMP5] --- 132722350 [VPS4] group (132722350 [VPS4], 132722351 [VPS4], 132722880 [VPS4], 132726819 [VPS4], 132748939 [VPS4])
- 132722350 [VPS4] group --- 132728763 [VTA1]/132743550 [VTA1]
- 132735007 [CHMP7] --- 132757330 [CHMP4A_B]
- 132757330 [CHMP4A_B] --- 132722547 [PDCD6IP]
- 132750891 [CHMP1]/132756077 [CHMP1] --- the complex of 132722350 [VPS4] group + 132728763 [VTA1]/132743550 [VTA1]; 132719218 [CHMP2A]/132727375 [CHMP2B]
- 132724914 [HGS] --- 132729817 [STAM]
- 132728728 [FAM125] --- 132722547 [PDCD6IP]

Genes:
- 132718622: ADP-ribosylation factor-like protein 11 [K07941]
- 132760333: ADP-ribosylation factor 6 [K07941]
- 132756232: phosphatidylinositol 4-phosphate 5-kinase type-1 alpha-like isoform X1 [K00889; EC 2.7.1.68]
- 132728309: phosphatidylinositol 4-phosphate 5-kinase-like protein 1 [K13712; EC 2.7.1.68]
- 132740796: dynamin-1-like isoform X1 [K01528; EC 3.6.5.5]
- 132721975: clathrin light chain A-like [K04645]
- 132737375: clathrin light chain A-like isoform X1 [K04645]
- 132719049: LOW QUALITY PROTEIN: clathrin heavy chain 1-like [K04646]
- 132728652: AP-2 complex subunit alpha-1-like isoform X1 [K11824]
- 132725133: AP-2 complex subunit mu isoform X1 [K11826]
- 132741456: AP-2 complex subunit sigma [K11827]
- 132715502: TGF-beta receptor type-1-like isoform X1 [K04674; EC 2.7.11.30]
- 132732536: zinc finger FYVE domain-containing protein 9-like [K04679]
- 132731996: mothers against decapentaplegic homolog 3-like isoform X1 [K23605]
- 132741093: epidermal growth factor receptor-like isoform X1 [K04361; EC 2.7.10.1]
- 132731090: fibroblast growth factor receptor 2-like isoform X1 [K05094; EC 2.7.10.1]
- 132736830: E3 ubiquitin-protein ligase CBL-B-B-like isoform X1 [K04707; EC 2.3.2.27]
- 132734228: endophilin-A3-like isoform X1 [K11247]
- 132759044: endophilin-B1-like [K11248]
- 132714965: myc box-dependent-interacting protein 1-like [K12562]
- 132739326: epsin-1-like isoform X1 [K12471]
- 132719645: epidermal growth factor receptor substrate 15-like 1 isoform X1 [K12472]
- 132753262: spartin-like [K19366]
- 132720153: E3 ubiquitin-protein ligase NEDD4-like isoform X1 [K10591; EC 2.3.2.26]
- 132747025: E3 ubiquitin-protein ligase NRDP1-like [K11981; EC 2.3.2.27]
- 132744020: E3 ubiquitin-protein ligase SMURF2-like isoform X1 [K04678; EC 2.3.2.26]
- 132721449: NEDD4-like E3 ubiquitin-protein ligase WWP1 [K05633; EC 2.3.2.26]
- 132727376: low density lipoprotein receptor adapter protein 1-like [K12474]
- 132757839: beta-adrenergic receptor kinase 2-like isoform X1 [K00910; EC 2.7.11.15]
- 132716367: G protein-coupled receptor kinase 5-like isoform X1 [K08291; EC 2.7.11.16]
- 132750529: beta-arrestin-1-like isoform X1 [K04439]
- 132714882: actin nucleation-promoting factor WASL-like isoform X1 [K23612]
- 132727403: actin-related protein 2 [K17260]
- 132757161: actin-related protein 3 isoform X1 [K18584]
- 132713392: actin-related protein 2/3 complex subunit 1A-like [K05757]
- 132727279: actin-related protein 2/3 complex subunit 2-like [K05758]
- 132759748: actin-related protein 2/3 complex subunit 3-like [K05756]
- 132745127: LOW QUALITY PROTEIN: actin-related protein 2/3 complex subunit 4-like [K05755]
- 132759376: actin-related protein 2/3 complex subunit 5-A-like [K05754]
- 132714636: heat shock protein 70 B2-like [K03283]
- 132714637: heat shock protein 70 B2-like [K03283]
- 132718338: heat shock protein 70 B2-like [K03283]
- 132718730: heat shock protein 70 B2-like [K03283]
- 132728172: heat shock 70 kDa protein-like [K03283]
- 132756567: LOW QUALITY PROTEIN: heat shock cognate 71 kDa protein-like [K03283]
- 132745249: LOW QUALITY PROTEIN: WASH complex subunit 4-like [K18465]
- 132713032: WASH complex subunit 5-like [K18464]
- 132717777: WASH complex subunit 1-like [K18461]
- 132748198: WASH complex subunit 1-like isoform X1 [K18461]
- 132749437: WASH complex subunit 3-like [K18463]
- 132748174: F-actin-capping protein subunit alpha-like [K10364]
- 132748882: F-actin-capping protein subunit beta-like [K10365]
- 132713219: vacuolar protein sorting-associated protein 29 [K18467]
- 132729222: vacuolar protein sorting-associated protein 26B-like isoform X1 [K18466]
- 132749316: vacuolar protein sorting-associated protein 35-like [K18468]
- 132751740: sorting nexin-12-like [K17918]
- 132759347: sorting nexin-12-like [K17918]
- 132736332: ubiquitin carboxyl-terminal hydrolase 8-like [K11839; EC 3.4.19.12]
- 132734836: STAM-binding protein-like [K11866; EC 3.4.19.12]
- 132752075: ras-related protein Rab-7a [K07897; EC 3.6.5.2]
- 132724914: hepatocyte growth factor-regulated tyrosine kinase substrate-like [K12182]
- 132729817: signal transducing adapter molecule 2-like [K04705]
- 132720689: tumor susceptibility gene 101 protein-like [K12183]
- 132744351: tumor susceptibility gene 101 protein-like [K12183]
- 132728728: multivesicular body subunit 12B-like [K12186]
- 132729711: vacuolar protein sorting-associated protein 28 homolog [K12184]
- 132734155: vacuolar protein sorting-associated protein 37A-like [K12185]
- 132751673: vacuolar protein sorting-associated protein 37B-like [K12185]
- 132733417: vacuolar-sorting protein SNF8-like [K12188]
- 132715808: vacuolar protein-sorting-associated protein 36-like [K12190]
- 132750765: vacuolar protein-sorting-associated protein 25-like [K12189]
- 132759697: charged multivesicular body protein 6-like [K12195]
- 132757330: charged multivesicular body protein 4b-like [K12194]
- 132746739: charged multivesicular body protein 3-like [K12193]
- 132719218: charged multivesicular body protein 2a-like [K12191]
- 132727375: charged multivesicular body protein 2b-like [K12192]
- 132735007: charged multivesicular body protein 7-like [K15053]
- 132722350: vacuolar protein sorting-associated protein 4A-like isoform X1 [K12196]
- 132722351: vacuolar protein sorting-associated protein 4B-like [K12196]
- 132722880: neurofilament medium polypeptide-like isoform X1 [K12196]
- 132726819: vacuolar protein sorting-associated protein 4A-like [K12196]
- 132748939: vacuolar protein sorting-associated protein 4B-like [K12196]
- 132728763: vacuolar protein sorting-associated protein VTA1 homolog [K12199]
- 132743550: vacuolar protein sorting-associated protein VTA1 homolog [K12199]
- 132750891: charged multivesicular body protein 1b-like [K12197]
- 132756077: charged multivesicular body protein 1a-like [K12197]
- 132746868: charged multivesicular body protein 5-like isoform X1 [K12198]
- 132714927: IST1 homolog isoform X1 [K19476]
- 132722547: programmed cell death 6-interacting protein-like isoform X1 [K12200]
- 132751313: maspardin-like [K19367]
- 132748023: cation-independent mannose-6-phosphate receptor-like [K06564]
- 132722888: sorting nexin-2-like isoform X1 [K17917]
- 132748994: sorting nexin-5-like [K17920]
- 132755118: sorting nexin-6-like [K17920]
- 132722039: ras-like GTP-binding protein RHO [K04513]
- 132726316: transforming protein RhoA-like [K04513]
- 132757140: ras-like GTP-binding protein RHO [K04513]
- 132728254: folate receptor alpha-like isoform X1 [K13649]
- 132721752: caveolin-3-like [K06278]
- 132749708: caveolin-1-like [K06278]
- 132749837: caveolin-1-like [K06278]
- 132749847: caveolin-1-like [K06278]
- 132736505: caveolin-1-like [K12959]
- 132740070: caveolin-3-like [K12959]
- 132749715: caveolin-1-like [K12959]
- 132749726: caveolin-1-like [K12959]
- 132749735: caveolin-1-like [K12959]
- 132749746: caveolin-1-like [K12959]
- 132749758: caveolin-1-like [K12959]
- 132749768: caveolin-1-like [K12959]
- 132749777: caveolin-1-like [K12959]
- 132749787: caveolin-1-like [K12959]
- 132749925: caveolin-1-like [K12959]
- 132754244: caveolin-1-like [K12959]
- 132724683: early endosome antigen 1-like [K12478]
- 132715541: ras-related protein Rab-5C-like [K07888]
- 132729930: LOW QUALITY PROTEIN: rab GTPase-binding effector protein 1-like [K12480]
- 132738532: rab GTPase-binding effector protein 1-like [K12480]
- 132726849: rabenosyn-5-like [K12481]
- 132730625: RUN and FYVE domain-containing protein 2-like isoform X1 [K12482]
- 132733862: EH domain-containing protein 3-like [K12483]
- 132714472: vacuolar protein sorting-associated protein 45-like [K12479]
- 132733394: sorting nexin-4-like [K17919]
- 132746803: sorting nexin-4-like [K17919]
- 132749324: ras-related protein Rab-22A-like [K07891]
- 132734485: ras-related protein Rab-10-like [K07903]
- 132725891: ras-related protein Rab-8A-like isoform X1 [K07901]
- 132733731: ras-related protein Rab-35-like [K07876]
- 132735220: LOW QUALITY PROTEIN: ras-related protein Rab-11B-like [K07905]
- 132736563: ras-related protein Rab-11B-like [K07905]
- 132757970: ras-related protein Rab-11B-like [K07905]
- 132721454: LOW QUALITY PROTEIN: uncharacterized protein LOC132721454 [K19368]
- 132712921: kinesin heavy chain-like [K10396; EC 5.6.1.3]
- 132760278: rab11 family-interacting protein 4-like isoform X1 [K12485]
- 132740482: partitioning defective 3 homolog [K04237]
- 132743229: partitioning defective protein 6-like [K06093]
- 132748883: protein kinase [K06069; EC 2.7.11.13]
